Reactions with no subsystem in Penicillium coprophilum (part 4 of 5)
Subsystem of Pcoprophilum (Penicillium-GEMs), a genome-scale metabolic model of Penicillium coprophilum. It holds 942 reactions and 647 genes.

reaction | equation | compartment | EC | gene rule | PMID
r0635: S-aminomethyldihydrolipoylprotein:(6S)-tetrahydrofolate aminomethyltransferase (ammonia-forming) | a [glycine-cleavage complex H protein] N6-aminomethyldihydrolipoyl-L-lysine + tetrahydropteroyl mono-L-glutamate → a 5,10-methylene-tetrahydrofolate + NH3 mitochondrial + a [glycine-cleavage complex H protein] N6-dihydrolipoyl-L-lysine | CCO-MIT-LUM | - | PENSP1T00000006141 | -
r0131: 5-methyltetrahydrofolate:NADP+ oxidoreductase | a 5,10-methylene-tetrahydrofolate + NADPH → NADP+ + an N5-methyl-tetrahydrofolate | CCO-MIT-LUM | - | PENSP1T00000001135 | -
r0461: 5,10-methylenetetrahydrofolate:3-methyl-2-oxobutanoate hydroxymethyltransferase | 3-methyl-2-oxobutanoate + Water mitochondrion + a 5,10-methylene-tetrahydrofolate → tetrahydropteroyl mono-L-glutamate + 2-dehydropantoate | CCO-MIT-LUM | - | PENSP1T00000008208 | -
r0143: 5,6,7,8-tetrahydrofolate:NADP+ oxidoreductase | dihydrofolate mitochondrion + NADPH ⇌ tetrahydropteroyl mono-L-glutamate + NADP+ | CCO-MIT-LUM | - | PENSP1T00000000265 | -
r0130: 5,10-methylenetetrahydrofolate:NADP+ oxidoreductase | a 5,10-methylene-tetrahydrofolate + NADP+ → NADPH + a 5,10-methenyltetrahydrofolate | CCO-MIT-LUM | - | PENSP1T00000005320 | -
r0134: 5-formyltetrahydrofolate cyclo-ligase | ATP + an N10-formyl-tetrahydrofolate → ADP + phosphate + an N5-methyl-tetrahydrofolate | CCO-MIT-LUM | - | PENSP1T00000006836 | -
r0132: 5,10-methenyltetrahydrofolate 5-hydrolase (decyclizing) | an N10-formyl-tetrahydrofolate → a 5,10-methenyltetrahydrofolate + Water mitochondrion | CCO-MIT-LUM | - | PENSP1T00000005320 | -
r1178: ADP/ATP/phosphate mitochondrial shuttle | Water mitochondrion [CCO-MIT-LUM] + H+ [CCO-CYTOSOL] + phosphate [CCO-CYTOSOL] + ADP [CCO-CYTOSOL] + ATP [CCO-MIT-LUM] → ADP [CCO-MIT-LUM] + H2O [CCO-CYTOSOL] + H+ [CCO-MIT-LUM] + phosphate [CCO-MIT-LUM] + ATP [CCO-CYTOSOL] | several | - | PENSP1T00000008431 | -
r0924: enoyl-CoA hydratase | Water mitochondrion + trans-hex-2-enoyl-CoA ⇌ (S)-3-hydroxyhexanoyl-CoA | CCO-MIT-LUM | - | PENSP1T00000001027 | -
r0898: enoyl-CoA hydratase | Water mitochondrion + trans-C20-2-enoyl-CoA ⇌ 3-hydroxyicosanoyl-CoA | CCO-MIT-LUM | - | PENSP1T00000001027 | -
r0900: 3-hydroxyacyl-CoA dehydrogenase | NAD+ + 3-hydroxyicosanoyl-CoA → NADH + 3-oxoicosanoyl-CoA | CCO-MIT-LUM | - | PENSP1T00000003884 | -
r0902: 3-ketoacyl-CoA thiolase | 3-oxoicosanoyl-CoA + CoA → stearoyl-CoA + acetyl-CoA | CCO-MIT-LUM | - | PENSP1T00000002929 or PENSP1T00000005965 | -
r0895: acyl-CoA dehydrogenase | stearoyl-CoA + FAD → FADH2 + trans-octadec-2-enoyl-CoA | CCO-MIT-LUM | - | PENSP1T00000001015 or PENSP1T00000003962 or PENSP1T00000006782 | -
r0897: enoyl-CoA hydratase | trans-octadec-2-enoyl-CoA + Water mitochondrion ⇌ (S)-3-hydroxy-stearoyl-CoA | CCO-MIT-LUM | - | PENSP1T00000001027 | -
r0899: 3-hydroxyacyl-CoA dehydrogenase | (S)-3-hydroxy-stearoyl-CoA + NAD+ → 3-oxo-stearoyl-CoA + NADH | CCO-MIT-LUM | - | PENSP1T00000003884 | -
r0901: 3-ketoacyl-CoA thiolase | CoA + 3-oxo-stearoyl-CoA → acetyl-CoA + palmitoyl-CoA | CCO-MIT-LUM | - | PENSP1T00000002929 or PENSP1T00000005965 | -
r0903: acyl-CoA dehydrogenase | FAD + palmitoyl-CoA → trans-hexadec-2-enoyl-CoA + FADH2 | CCO-MIT-LUM | - | PENSP1T00000001015 or PENSP1T00000003962 or PENSP1T00000006782 | -
r0115: diphosphate phosphohydrolase | diphosphate + Water mitochondrion → 2 phosphate | CCO-MIT-LUM | - | PENSP1T00000006614 | -
r0630: N,N-dimethylglycine oxidase | Water mitochondrion + dimethylglycine + FAD → sarcosine + formaldehyde + FADH2 | CCO-MIT-LUM | - | PENSP1T00000004828 | -
ACONITATEHYDR-RXN_1: cis-aconitate hydratase | Water mitochondrion + cis-aconitate ⇌ D-threo-isocitrate | CCO-MIT-LUM | - | PENSP1T00000007967 | -
ISOCITRATE-DEHYDROGENASE-NAD+-RXN_1: no name ENZRXN66-2686 | D-threo-isocitrate + NAD+ → CO2 mitochondrial + NADH + 2-oxoglutarate | CCO-MIT-LUM | - | (PENSP1T00000005756) and (PENSP1T00000000863) | -
r0091: 2-oxoglutarate:[dihydrolipoyllysine-residue succinyltransferase]-lipoyllysine 2-oxidoreductase (decarboxylating, acceptor-succinylating) | lipoamide-[enzyme] + 2-oxoglutarate → a [2-oxoglutarate dehydrogenase E2 protein] N6-S-succinyldihydrolipoyl-L-lysine + CO2 mitochondrial | CCO-MIT-LUM | - | PENSP1T00000006517 | -
r0092: succinyl-CoA:enzyme N6-(dihydrolipoyl)lysine S-succinyltransferase | a [2-oxoglutarate dehydrogenase E2 protein] N6-S-succinyldihydrolipoyl-L-lysine + CoA → succinyl-CoA + dihydrolipoamide-[enzyme] | CCO-MIT-LUM | - | PENSP1T00000004022 | -
r0668: enzyme N6-(dihydrolipoyl)lysine:NAD+ oxidoreductase | NAD+ + dihydrolipoamide-[enzyme] → lipoamide-[enzyme] + NADH | CCO-MIT-LUM | - | PENSP1T00000007807 | -
r0664: 4-methyl-2-oxopentanoate:[dihydrolipoyllysine-residue (2-methylpropanoyl)transferase] lipoyllysine 2-oxidoreductase (decarboxylating, acceptor-2-methylpropanoylating) | 4-methyl-2-oxopentanoate + lipoamide-[enzyme] → a [apo BCAA dehydrogenase E2 protein] N6-S-[3-methylbutanoyl]dihydrolipoyl-L-lysine + CO2 mitochondrial | CCO-MIT-LUM | - | PENSP1T00000008828 | -
r0667: 3-methylbutanoyl-CoA:enzyme N6-(dihydrolipoyl)lysine S-(3-methylbutanoyl)transferase | CoA + a [apo BCAA dehydrogenase E2 protein] N6-S-[3-methylbutanoyl]dihydrolipoyl-L-lysine → dihydrolipoamide-[enzyme] + isovaleryl-CoA | CCO-MIT-LUM | - | PENSP1T00000002737 | -
r0024: dihydrolipoamide:NAD+ oxidoreductase | dihydrolipoamide-[enzyme] + NAD+ → NADH + lipoamide-[enzyme] | CCO-MIT-LUM | - | PENSP1T00000007807 | -
r0663: (S)-3-methyl-2-oxopentanoate:[dihydrolipoyllysine-residue (2-methylpropanoyl)transferase] lipoyllysine 2-oxidoreductase (decarboxylating, acceptor-2-methylpropanoylating) | (S)-3-methyl-2-oxopentanoate + lipoamide-[enzyme] → an [apo BCAA dehydrogenase E2 protein] N6-S-[2-methylbutanoyl]dihydrolipoyl-L-lysine + CO2 mitochondrial | CCO-MIT-LUM | - | PENSP1T00000008828 | -
r0666: (S)-2-methylbutanoyl-CoA:enzyme N6-(dihydrolipoyl)lysine S-(2-methylbutanoyl)transferase | CoA + an [apo BCAA dehydrogenase E2 protein] N6-S-[2-methylbutanoyl]dihydrolipoyl-L-lysine → 2-methylbutanoyl-CoA + dihydrolipoamide-[enzyme] | CCO-MIT-LUM | - | PENSP1T00000002737 | -
r0671: (S)-2-methylbutanoyl-CoA:acceptor 2,3-oxidoreductase | FAD + 2-methylbutanoyl-CoA → FADH2 + (E)-2-methylcrotonoyl-CoA | CCO-MIT-LUM | - | PENSP1T00000003257 | -
r0662: 3-methyl-2-oxobutanoate:[dihydrolipoyllysine-residue (2-methylpropanoyl)transferase] lipoyllysine 2-oxidoreductase (decarboxylating, acceptor-2-methylpropanoylating) | lipoamide-[enzyme] + 3-methyl-2-oxobutanoate → CO2 mitochondrial + an [apo BCAA dehydrogenase E2 protein] N6-S-[2-methylpropanoyl]dihydrolipoyl-L-lysine | CCO-MIT-LUM | - | PENSP1T00000008828 | -
r0665: 2-methylpropanoyl-CoA:enzyme N6-(dihydrolipoyl)lysine S-(2-methylpropanoyl)transferase | an [apo BCAA dehydrogenase E2 protein] N6-S-[2-methylpropanoyl]dihydrolipoyl-L-lysine + CoA → dihydrolipoamide-[enzyme] + isobutanoyl-CoA | CCO-MIT-LUM | - | PENSP1T00000002737 | -
r0738: 2-oxoadipate:lipoamde 2-oxidoreductase(decarboxylating and acceptor-succinylating) | 2-oxoadipate + lipoamide-[enzyme] → S-glutaryldihydrolipoamide-[enzyme] + CO2 mitochondrial | CCO-MIT-LUM | - | PENSP1T00000006517 | -
r0737: glutaryl-CoA:dihydrolipoamide S-succinyltransferase | CoA + S-glutaryldihydrolipoamide-[enzyme] → dihydrolipoamide-[enzyme] + glutaryl-CoA | CCO-MIT-LUM | - | PENSP1T00000004022 | -
r0739: glutaryl-CoA:(acceptor) 2,3-oxidoreductase (decarboxylating) | FAD + glutaryl-CoA → CO2 mitochondrial + FADH2 + crotonyl-CoA | CCO-MIT-LUM | - | PENSP1T00000007395 | -
r0821: butanoyl-CoA:oxygen 2-oxidoreductase | FADH2 + crotonyl-CoA → FAD + butanoyl-CoA | CCO-MIT-LUM | - | PENSP1T00000003257 | -
r0927: acyl-CoA dehydrogenase | FAD + butanoyl-CoA → FADH2 + crotonyl-CoA | CCO-MIT-LUM | - | PENSP1T00000001015 or PENSP1T00000003962 or PENSP1T00000006782 | -
r0072: 2-oxobutanoate:[dihydrolipoyllysine-residue propionyltransferase]-lipoyllysine 2-oxidoreductase (decarboxylating, acceptor-propionylating) | 2-oxobutanoate + lipoamide-[enzyme] → CO2 mitochondrial + S-propionyldihydrolipoamide-[enzyme] | CCO-MIT-LUM | - | PENSP1T00000006517 | -
r0073: propionyl-CoA:enzyme N6-(dihydrolipoyl)lysine S-propionyltransferase | S-propionyldihydrolipoamide-[enzyme] + CoA → propanoyl-CoA + dihydrolipoamide-[enzyme] | CCO-MIT-LUM | - | PENSP1T00000004022 | -
SUCCINATE--COA-LIGASE-GDP-FORMING-RXN_1: no name ENZRXN-14526 | succinate + GTP + CoA ⇌ GDP + succinyl-CoA + phosphate | CCO-MIT-LUM | - | PENSP1T00000003134 | -
SUCCCOASYN-RXN_1: succinyl CoA synthesis | CoA + succinate + ATP ⇌ succinyl-CoA + phosphate + ADP | CCO-MIT-LUM | - | (PENSP1T00000004532 or PENSP1T00000003134) and (PENSP1T00000000205) | -
r0685: homoisocitrate hydro-lyase | Water mitochondrion + cis-homoaconitate ⇌ (1R,2S)-homoisocitrate | CCO-MIT-LUM | - | PENSP1T00000005121 | -
r0912: enoyl-CoA hydratase | Water mitochondrion + trans-dodec-2-enoyl-CoA ⇌ (S)-3-hydroxydodecanoyl-CoA | CCO-MIT-LUM | - | PENSP1T00000001027 | -
r0913: 3-hydroxyacyl-CoA dehydrogenase | (S)-3-hydroxydodecanoyl-CoA + NAD+ → NADH + 3-oxododecanoyl-CoA | CCO-MIT-LUM | - | PENSP1T00000003884 | -
r0914: 3-ketoacyl-CoA thiolase | CoA + 3-oxododecanoyl-CoA → decanoyl-CoA + acetyl-CoA | CCO-MIT-LUM | - | PENSP1T00000002929 or PENSP1T00000005965 | -
r0915: acyl-CoA dehydrogenase | decanoyl-CoA + FAD → trans-dec-2-enoyl-CoA + FADH2 | CCO-MIT-LUM | - | PENSP1T00000001015 or PENSP1T00000003962 or PENSP1T00000006782 | -
ACONITATEDEHYDR-RXN_2: no name ACONITATEDEHYDR-ENZRXN | citrate ⇌ Water mitochondrion + cis-aconitate | CCO-MIT-LUM | - | PENSP1T00000007967 | -
r0552: L-glutamate:NAD+ oxidoreductase (deaminating) | Water mitochondrion + NAD+ + L-glutamate → 2-oxoglutarate + NADH + NH3 mitochondrial | CCO-MIT-LUM | - | PENSP1T00000002759 | -
FUMHYDR-RXN_2: fumarate hydration | (S)-malate ⇌ fumarate + Water mitochondrion | CCO-MIT-LUM | - | PENSP1T00000001543 | -
r0096: succinate:(acceptor) oxidoreductase | fumarate + FADH2 → FAD + succinate | CCO-MIT-LUM | - | PENSP1T00000002164 | -
r0932: enoyl-CoA hydratase | Water mitochondrion + 10-trans-heptadecenoyl-CoA ⇌ 3-hydroxyheptadecanoyl-CoA | CCO-MIT-LUM | - | PENSP1T00000001027 | -
r0933: 3-hydroxyacyl-CoA dehydrogenase | 3-hydroxyheptadecanoyl-CoA + NAD+ → NADH + 3-oxoheptadecanoyl-CoA | CCO-MIT-LUM | - | PENSP1T00000003884 | -
r0934: 3-ketoacyl-CoA thiolase | 3-oxoheptadecanoyl-CoA + CoA → acetyl-CoA + pentadecanoyl-CoA | CCO-MIT-LUM | - | PENSP1T00000002929 or PENSP1T00000005965 | -
r0935: acyl-CoA dehydrogenase | pentadecanoyl-CoA + FAD → trans-pentadec-2-enoyl-CoA + FADH2 | CCO-MIT-LUM | - | PENSP1T00000001015 or PENSP1T00000003962 or PENSP1T00000006782 | -
r0931: acyl-CoA dehydrogenase | heptadecanoyl-CoA + FAD → FADH2 + 10-trans-heptadecenoyl-CoA | CCO-MIT-LUM | - | PENSP1T00000001015 or PENSP1T00000003962 or PENSP1T00000006782 | -
RXN-11758: no name RXN-11758 | a demethylated ubiquinol + S-adenosyl-L-methionine → H+ + S-adenosyl-L-homocysteine + an ubiquinol | CCO-CYTOSOL | - | PENSP1T00000002400 | -
SUPEROX-DISMUT-RXN_2: no name ENZRXN-13451 | superoxide + 2 H+ → hydrogen peroxide + oxygen | CCO-CYTOSOL | - | PENSP1T00000001523 | -
RXN-12674: no name RXN-12674 | prosolanapyrone II + oxygen → prosolanapyrone III + hydrogen peroxide | CCO-CYTOSOL | - | PENSP1T00000000294 or PENSP1T00000001054 or PENSP1T00000001081 or PENSP1T00000001338 or PENSP1T00000005843 or PENSP1T00000008082 | -
RXN-12675: no name RXN-12675 | prosolanapyrone III ⇌ (-)-solanapyrone A | CCO-CYTOSOL | - | PENSP1T00000000294 or PENSP1T00000001054 or PENSP1T00000001081 or PENSP1T00000001338 or PENSP1T00000005843 or PENSP1T00000008082 | -
2.4.1.198-RXN: no name _2.4.1.198-RXN | an L-1-phosphatidyl-inositol + UDP-N-acetyl-alpha-D-glucosamine ⇌ H+ + a 6-(N-acetyl-D-glucosaminyl)-1-phosphatidyl-1D-myo-inositol + UDP | CCO-CYTOSOL | - | PENSP1T00000003328 | -
RXN0-1941: no name ENZRXN0-2481 | ethyl-2-methylacetoacetate + NADPH + H+ → ethyl-(2R)-methyl-(3S)-hydroxybutanoate + NADP+ | CCO-CYTOSOL | - | PENSP1T00000004890 | -
RXN0-5187_1: no name ENZRXN0-6265 | H2O + FMN → riboflavin + phosphate | CCO-PERI-BAC | - | PENSP1T00000002603 | -
r0765: L-aspartate:tRNA(Asp) ligase (AMP-forming) | L-aspartate + ATP + transfer RNA → diphosphate + an L-aspartyl-[tRNAAsn] + AMP | CCO-MIT-LUM | - | PENSP1T00000006406 | -
RXN-11634: no name RXN-11634 | an adenine1779/adenine1780 in 18S rRNA + 4 S-adenosyl-L-methionine → an N6-dimethyladenine1779/N6-dimethyladenine1780 in 18S rRNA + 4 S-adenosyl-L-homocysteine + 4 H+ | CCO-CYTOSOL | - | PENSP1T00000008801 | -
DEOXYRIBOSE-P-ALD-RXN: no name ENZRXN-2961 | 2-deoxy-D-ribose 5-phosphate → D-glyceraldehyde 3-phosphate + acetaldehyde | CCO-CYTOSOL | - | PENSP1T00000006747 | -
3.1.26.11-RXN: no name _3.1.26.11-RXN | H2O + a tRNA precursor → mature tRNA + a single-stranded oligoribonucleotide | CCO-CYTOSOL | - | PENSP1T00000002233 | -
3.4.23.25-RXN: no name _3.4.23.25-RXN | a protein + H2O → a peptide | CCO-CYTOSOL | - | PENSP1T00000007799 | -
r0205: cellobiose dehydrogenase | cellobiono-1,5-lactone ⇌ oxygen + beta-D-cellobiose | CCO-CYTOSOL | - | PENSP1T00000000436 or PENSP1T00000006846 | -
r0203: beta-glucosidase | beta-D-cellobiose + H2O → 2 beta-D-glucopyranose | CCO-CYTOSOL | - | PENSP1T00000001861 or PENSP1T00000003342 or PENSP1T00000004127 | -
RXN0-5114_1: no name ENZRXN66-18789 | H2O + 3-phospho-L-serine → phosphate + L-serine | CCO-PERI-BAC | - | PENSP1T00000000362 | -
CYCLOPENTANONE-MONOOXYGENASE-RXN: no name CYCLOPENTANONE-MONOOXYGENASE-RXN | NADPH + oxygen + cyclopentanone + H+ → NADP+ + 5-valerolactone + H2O | CCO-CYTOSOL | - | PENSP1T00000002588 or PENSP1T00000007874 | -
r0681: 3-hydroxy-2-methylpropanoate:NAD+ oxidoreductase | NAD+ + (S)-3-hydroxy-isobutanoate ⇌ (S)-methylmalonate-semialdehyde + NADH | CCO-MIT-LUM | - | PENSP1T00000003986 | -
ETHANOLAMINE-OXIDASE-RXN: no name ETHANOLAMINE-OXIDASE-RXN | ethanolamine + oxygen + H2O → glycolaldehyde + ammonium + hydrogen peroxide | CCO-CYTOSOL | - | PENSP1T00000002536 or PENSP1T00000004626 or PENSP1T00000005749 | -
3.4.11.18-RXN: no name ENZRXN0-3801 | a peptide with an N-terminal L-methionine + H2O → H+ + L-methionine + a peptide | CCO-CYTOSOL | - | PENSP1T00000005194 | -
r0078: propanoyl-CoA:carbon-dioxide ligase (ADP-forming) | ATP + propanoyl-CoA + CO2 + H2O → ADP + phosphate + (S)-methylmalonyl-CoA | CCO-CYTOSOL | - | PENSP1T00000004460 | -
r0137: 2-amino-4-hydroxy-6-(erythro-1,2,3-trihydroxypropyl)dihydropteridine triphosphate phosphohydrolase (alkaline optimum) | 7,8-dihydroneopterin 3'-triphosphate → 7,8-dihydroneopterin + 3 phosphate | CCO-CYTOSOL | - | PENSP1T00000008703 | -
DISULFOXRED-RXN_2: no name DISULFOXRED-ENZRXN | a protein with reduced sulfide groups ⇌ a protein with oxidized disulfide bonds | CCO-CYTOSOL | - | PENSP1T00000003932 or PENSP1T00000005368 or PENSP1T00000005740 | -
RXN-15856: no name ENZRXN-23137 | H2O + glutathione → L-cysteinyl-glycine + L-glutamate | CCO-CYTOSOL | - | (PENSP1T00000008174) and (PENSP1T00000001056) | -
r0221: D-xylose xylohydrolase | xylan + H2O → D-xylopyranose | CCO-CYTOSOL | - | PENSP1T00000005119 | -
r0165: xylitol:NADP+ oxidoreductase | NADPH + D-xylopyranose ⇌ NADP+ + xylitol | CCO-CYTOSOL | - | PENSP1T00000004089 | -
3.4.23.18-RXN: no name _3.4.23.18-RXN | H2O + a protein → a peptide | CCO-CYTOSOL | - | PENSP1T00000008131 | -
3.2.1.106-RXN: no name ENZRXN-19707 | H2O + Glc3Man9GlcNAc2 → D-glucopyranose + Glc2Man9GlcNAc2 | CCO-CYTOSOL | - | PENSP1T00000008751 | -
BENZOATE-4-MONOOXYGENASE-RXN: no name ENZRXN-17504 | H+ + benzoate + NADPH + oxygen → H2O + 4-hydroxybenzoate_CCO-CYTOSOL + NADP+ | CCO-CYTOSOL | - | PENSP1T00000006967 | -
RXN-11368: no name ENZRXN-20156 | an isoprenoid diphosphate + 4-hydroxybenzoate_CCO-CYTOSOL ⇌ diphosphate + a 4-hydroxy-3-polyprenylbenzoate | CCO-CYTOSOL | - | PENSP1T00000000893 | -
r0506: polyisopentenylpyrolinate:4-hydroxybenzoate nonaprenyltransferase | an all-trans-polyisoprenyl diphosphate + 4-hydroxybenzoate_CCO-CYTOSOL → a 4-hydroxy-3-polyprenylbenzoate + diphosphate | CCO-CYTOSOL | - | PENSP1T00000000893 | -
r0852: 3-hydroxypalmitoyl-[acyl-carrier-protein] dehydratase | a (3R)-3-hydroxybutanoyl-[acp] ⇌ a crotonyl-[acp] + H2O | CCO-CYTOSOL | - | PENSP1T00000000095 | -
RXN-16761: no name RXN-16761 | a [protein]-L-asparagine + dolichyl diphosphooligosaccharide ⇌ H+ + a [glycoprotein]-L-asparagine-[oligosaccharide] + a dolichyl diphosphate | CCO-RGH-ER-LUM | - | PENSP1T00000001624 | -
r0774: L-glutamine:tRNA(Gln) ligase (AMP-forming) | L-glutamine + ATP + transfer RNA → AMP + an L-glutaminyl-[tRNAgln] + diphosphate | CCO-CYTOSOL | - | PENSP1T00000007020 | -
r0239: lactose galactohydrolase | H2O + alpha-lactose → beta-D-galactose + alpha-D-glucopyranose | CCO-EXTRACELLULAR | - | PENSP1T00000000569 or PENSP1T00000006783 or PENSP1T00000007945 or PENSP1T00000008254 | -
r0896: acyl-CoA dehydrogenase | FAD + icosanoyl-CoA → FADH2 + trans-C20-2-enoyl-CoA | CCO-MIT-LUM | - | PENSP1T00000001015 or PENSP1T00000003962 or PENSP1T00000006782 | -
r0769: L-arginine:tRNA(Arg) ligase (AMP-forming) | L-arginine + ATP + transfer RNA → an L-arginyl-[tRNAarg] + diphosphate + AMP | CCO-CYTOSOL | - | PENSP1T00000002340 | -
ARGINYLTRANSFERASE-RXN: no name ENZRXN66-1608 | an L-arginyl-[tRNAarg] + a protein → an N-terminal arginyl-[protein] + a tRNAarg | CCO-CYTOSOL | - | PENSP1T00000006380 | -
RXN-11839: no name ENZRXN-19342 | a uridine55 in tRNA → a pseudouridine55 in tRNA | CCO-CYTOSOL | - | PENSP1T00000000505 or PENSP1T00000001003 | -
r0327: chitin amidohydrolase | chitin + H2O → acetate + chitosan | CCO-CYTOSOL | - | PENSP1T00000003649 | -
r1021: long-chain-fatty-acid--CoA ligase 2 | CoA + ATP + myristate → myristoyl-CoA + AMP + diphosphate | CCO-PERI-BAC | - | PENSP1T00000000820 or PENSP1T00000008282 | -
r0961: peroxisomal fatty-acyl coenzyme A oxidase | myristoyl-CoA + oxygen → hydrogen peroxide + 2-trans-tetradecenoyl-CoA | CCO-PERI-BAC | - | PENSP1T00000000491 or PENSP1T00000006354 | -
RXN-8344: no name ENZRXN-15058 | ATP + molybdopterin + H+ → molybdopterin adenine dinucleotide + diphosphate | CCO-CYTOSOL | - | PENSP1T00000007092 | -
RXN-8348: no name ENZRXN-19289 | molybdate + H+ + molybdopterin adenine dinucleotide → H2O + AMP + MoO2-molybdopterin cofactor | CCO-CYTOSOL | - | PENSP1T00000007092 | -
RXN-13998: S-adenosyl-L-methionine:tRNAThr (cytosine32-N3)-methyltransferase | S-adenosyl-L-methionine + a cytosine32 in tRNAthr → S-adenosyl-L-homocysteine + an N3-methylcytosine32 in tRNAthr | CCO-CYTOSOL | - | PENSP1T00000004708 | -
r0411: (S)-dihydroorotate:oxygen oxidoreductase | (S)-dihydroorotate + O2 mitochondrial ⇌ hydrogen peroxide + orotate | CCO-MIT-LUM | - | PENSP1T00000005611 | -
PROTOHEMEFERROCHELAT-RXN_1: no name ENZRXN0-7211 | Fe+2 mit + protoporphyrin IX → 2 H+ + PROTOHEME_CCO-MIT-LUM no name | CCO-MIT-LUM | - | - | -
r0479: no name | PROTOHEME_CCO-MIT-LUM no name → heme o | CCO-MIT-LUM | - | - | -
r0480: cytochrome oxidase assembly factor COX15 | heme o → CPD-13734_CCO-MIT-LUM no name | CCO-MIT-LUM | - | - | -
r0301: CDP-diacylglycerol:phosphatidylglycerol 3-phosphatidyltransferase | an L-1-phosphatidyl-sn-glycerol + a CDP-diacylglycerol → a cardiolipin + CMP | CCO-CYTOSOL | - | PENSP1T00000004674 | -
RXN-7607_1: no name ENZRXN0-6260 | H2O + IMP → inosine + phosphate | CCO-CYTOSOL | - | PENSP1T00000007145 | -
RXN-17744: no name ENZRXN-24828 | 2 H+ + 2 NADPH + stearoyl-CoA → 2 NADP+ + CoA + 1-octadecanol | CCO-CYTOSOL | - | PENSP1T00000007424 or PENSP1T00000008077 | -
r0144: 5,6,7,8-tetrahydrofolate:NADP+ oxidoreductase | dihydrofolate mitochondrion + NADP+ ⇌ folates + NADPH | CCO-MIT-LUM | - | PENSP1T00000000265 | -
r0965: peroxisomal fatty-acyl coenzyme A oxidase | oxygen + lauroyl-CoA → trans-dodec-2-enoyl-CoA + hydrogen peroxide | CCO-PERI-BAC | - | PENSP1T00000000491 or PENSP1T00000006354 | -
r0966: enoyl-CoA hydratase | trans-dodec-2-enoyl-CoA + H2O → (S)-3-hydroxydodecanoyl-CoA | CCO-PERI-BAC | - | PENSP1T00000001027 | -
r0967: 3-hydroxyacyl-CoA dehydrogenase | NAD+ + (S)-3-hydroxydodecanoyl-CoA → NADH + 3-oxododecanoyl-CoA | CCO-PERI-BAC | - | PENSP1T00000001679 or PENSP1T00000004658 | -
r0968: acetyl-CoA C-acyltransferase | 3-oxododecanoyl-CoA + CoA → decanoyl-CoA + acetyl-CoA | CCO-PERI-BAC | - | PENSP1T00000002929 or PENSP1T00000005965 | -
r0969: peroxisomal fatty-acyl coenzyme A oxidase | oxygen + decanoyl-CoA → hydrogen peroxide + trans-dec-2-enoyl-CoA | CCO-PERI-BAC | - | PENSP1T00000000491 or PENSP1T00000006354 | -
RXN0-5292_2: no name ENZRXN0-6430 | dCMP + H2O → 2'-deoxycytidine + phosphate | CCO-CYTOSOL | - | PENSP1T00000007145 | -
12-ALPHA-L-FUCOSIDASE-RXN: no name _12-ALPHA-L-FUCOSIDASE-RXN | H2O + methyl-2-alpha-L-fucopyranosyl-beta-D-galactoside → methyl-beta-D-galactoside + L-fucopyranose | CCO-CYTOSOL | - | PENSP1T00000004640 | -
SUPEROX-DISMUT-RXN_1: no name ENZRXN-13451 | superoxide + 2 H+ → oxygen + hydrogen peroxide | CCO-PERI-BAC | - | PENSP1T00000001523 | -
r0652: (S)-2-acetolactate methylmutase | (S)-2-acetolactate → 3-hydroxy-3-methyl-2-oxobutanoate | CCO-MIT-LUM | - | PENSP1T00000001867 or PENSP1T00000005612 | -
r0653: (R)-2,3-dihydroxy-3-methylbutanoate:NADP+ oxidoreductase (isomerizing) | 3-hydroxy-3-methyl-2-oxobutanoate + NADPH → (2R)-2,3-dihydroxy-3-methylbutanoate + NADP+ | CCO-MIT-LUM | - | PENSP1T00000001867 or PENSP1T00000005612 | -
RXN-14549: no name RXN-14549 | adenine2142 in 25S rRNA + S-adenosyl-L-methionine → S-adenosyl-L-homocysteine + H+ + N1-methyladenine2142 in 25S rRNA | CCO-CYTOSOL | - | PENSP1T00000006449 | -
r0581: trans-4-hydroxy-L-proline:NAD+ 5-oxidoreductase | NADH + (3R,5S)-1-pyrroline-3-hydroxy-5-carboxylate → NAD+ + trans-4-hydroxy-L-proline | CCO-CYTOSOL | - | PENSP1T00000007005 | -
3.4.25.1-RXN: no name _3.4.25.1-RXN | a protein + H2O → a peptide | CCO-CYTOSOL | - | PENSP1T00000000972 or PENSP1T00000001586 or PENSP1T00000002119 or PENSP1T00000004186 or PENSP1T00000005321 or PENSP1T00000006081 | -
RXN-14129: no name ENZRXN-21364 | H2O + H+ + 5-fluorocytosine ⇌ 5-fluorouracil + ammonium | CCO-CYTOSOL | - | PENSP1T00000004530 | -
QOR-RXN: no name QOR-ENZRXN | NADPH + 2 a quinone + H+ → NADP+ + 2 a semiquinone | CCO-CYTOSOL | - | PENSP1T00000001321 or PENSP1T00000008965 | -
RXN-13226: no name ENZRXN-20208 | an N-terminal-PPK-[protein] + 2 S-adenosyl-L-methionine → 2 H+ + 2 S-adenosyl-L-homocysteine + an N terminal N,N-dimethyl-PPK-[protein] | CCO-CYTOSOL | - | PENSP1T00000006167 | -
r0287: galactosyltransferase | di-mannosyl-inositol-P-ceramide + UDP-alpha-D-galactose → UDP + galactosyl-dimannosyl-inositol-P-ceramide | CCO-CYTOSOL | - | PENSP1T00000000334 | -
r0288: galactosyltransferase | UDP-alpha-D-galactose + galactosyl-dimannosyl-inositol-P-ceramide → digalactosyl-dimannosyl-inositol-P-ceramide + UDP | CCO-CYTOSOL | - | PENSP1T00000000334 | -
r0289: galactosyltransferase | UDP-alpha-D-galactose + digalactosyl-dimannosyl-inositol-P-ceramide → trigalactosyldimannosylinositol-P-ceramide + UDP | CCO-CYTOSOL | - | PENSP1T00000000334 | -
RXN-15313: no name ENZRXN-22535 | N-acetyl-beta-neuraminate → pyruvate + N-acetyl-beta-D-mannosamine | CCO-CYTOSOL | - | PENSP1T00000002098 | -
3.4.21.63-RXN: no name _3.4.21.63-RXN | a protein + H2O → a peptide | CCO-CYTOSOL | - | PENSP1T00000002699 | -
RXN-14026_1: no name ENZRXN0-7730 | CMP + H2O → cytidine + phosphate | CCO-PERI-BAC | - | PENSP1T00000007145 | -
RXN-17900: no name RXN-17900 | ammonium + phosphoribulosylformimino-AICAR-phosphate → D-erythro-imidazole-glycerol-phosphate + H+ + 5-amino-1-(5-phospho-D-ribosyl)imidazole-4-carboxamide + H2O | CCO-CYTOSOL | - | - | -
r0453: ATP:NADH 2apos-phosphotransferase | NADH + ATP → NADPH + ADP | CCO-MIT-LUM | - | PENSP1T00000000374 or PENSP1T00000003177 | -
RXN-801: no name ENZRXNMETA-19614 | H+ + ferulate ⇌ CO2 + 4-vinylguaiacol | CCO-CYTOSOL | - | PENSP1T00000000979 | -
RXN-14550: no name RXN-14550 | S-adenosyl-L-methionine + adenine645 in 25S rRNA → H+ + S-adenosyl-L-homocysteine + N1-methyladenine645 in 25S rRNA | CCO-CYTOSOL | - | PENSP1T00000001350 | -
r0470: proline dehydrogenase | L-proline + NAD+ → (S)-1-pyrroline-5-carboxylate + NADH | CCO-MIT-LUM | - | PENSP1T00000000375 | -
ALBENDAZOLE-MONOOXYGENASE-RXN: no name ENZRXN66-6277 | oxygen + NADPH + albendazole + H+ → H2O + NADP+ + albendazole s-oxide | CCO-CYTOSOL | - | PENSP1T00000004447 | -
RXN-8664: no name RXN-8664 | D-tryptophan + oxygen → N-formyl-D-kynurenine | CCO-CYTOSOL | - | PENSP1T00000004018 | -
RXN-5466: no name ENZRXN-7428 | alpha-D-Man-(1rarr2)-alpha-D-Man-(1rarr2)-alpha-D-Man-(1rarr3)-[alpha-D-Man-(1rarr6)]-beta-D-Man-(1rarr4)-beta-D-GlcNAc-(1rarr4)-alpha-D-GlcNAc-diphosphodolichol + a dolichyl beta-D-mannosyl phosphate → a dolichyl phosphate + H+ + alpha-D-Man-(1rarr2)-alpha-D-Man-(1rarr2)-alpha-D-Man-(1rarr3)-[alpha-D-Man-(1rarr3)-alpha-D-Man-(1rarr6)]-beta-D-Man-(1rarr4)-beta-D-GlcNAc-(1rarr4)-alpha-D-GlcNAc-diphosphodolichol | CCO-RGH-ER-LUM | - | PENSP1T00000005108 | -
RXN-5467: no name ENZRXN-7429 | alpha-D-Man-(1rarr2)-alpha-D-Man-(1rarr2)-alpha-D-Man-(1rarr3)-[alpha-D-Man-(1rarr3)-alpha-D-Man-(1rarr6)]-beta-D-Man-(1rarr4)-beta-D-GlcNAc-(1rarr4)-alpha-D-GlcNAc-diphosphodolichol + a dolichyl beta-D-mannosyl phosphate → alpha-D-Man-(1rarr2)-alpha-D-Man-(1rarr2)-alpha-D-Man-(1rarr3)-[alpha-D-Man-(1rarr2)-alpha-D-Man-(1rarr3)-alpha-D-Man-(1rarr6)]-beta-D-Man-(1rarr4)-beta-D-GlcNAc-(1rarr4)-alpha-D-GlcNAc-diphosphodolichol + a dolichyl phosphate + H+ | CCO-RGH-ER-LUM | - | PENSP1T00000002814 | -
r1161: ethylnitronate:oxygen 2-oxidoreductase (nitrite-forming) | ethylnitronate + oxygen + NADH → acetaldehyde + NAD+ + H2O + nitrite | CCO-CYTOSOL | - | PENSP1T00000005775 | -
r1157: ammonium-hydroxide:NADP+ oxidoreductase | 3 NADPH + nitrite → 2 H2O + 3 NADP+ + ammonia | CCO-CYTOSOL | - | PENSP1T00000006498 | -
r1024: long-chain-fatty-acid--CoA ligase 2 | octanoate + ATP + CoA → diphosphate + octanoyl-CoA + AMP | CCO-PERI-BAC | - | PENSP1T00000000820 or PENSP1T00000008282 | -
r0816: acyl-CoA:6-APA acyltransferase | octanoyl-CoA + isopenicillin N + H2O → CoA + penicillin K + L-2-aminoadipate | CCO-PERI-BAC | - | PENSP1T00000003987 | -
r0356: ADP-ribose ribophosphohydrolase | H2O + ADP-D-ribose → AMP + D-ribose 5-phosphate | CCO-CYTOSOL | - | PENSP1T00000007085 | -
3.4.23.35-RXN: no name _3.4.23.35-RXN | an alpha factor + H2O → a peptide | CCO-CYTOSOL | - | PENSP1T00000005008 | -
r0598: 5-methyltetrahydrofolate:L-homocysteine S-methyltransferase | an N5-methyl-tetrahydrofolate + L-homocysteine → L-methionine + tetrahydropteroyl mono-L-glutamate | CCO-CYTOSOL | - | PENSP1T00000005838 | -
RXN0-5114_2: no name ENZRXN66-18789 | 3-phospho-L-serine + H2O → L-serine + phosphate | CCO-CYTOSOL | - | PENSP1T00000000362 | -
RXN-803: no name ENZRXN-23591 | trans-cinnamate + H+ ⇌ styrene + CO2 | CCO-CYTOSOL | - | PENSP1T00000000979 | -
r0784: L-leucine:tRNA(Leu) ligase (AMP-forming) | transfer RNA + L-leucine + ATP → AMP + diphosphate + an L-leucyl-[tRNAleu] | CCO-CYTOSOL | - | PENSP1T00000002889 | -
RXN0-5292_1: no name ENZRXN0-6430 | H2O + dCMP → 2'-deoxycytidine + phosphate | CCO-PERI-BAC | - | PENSP1T00000007145 | -
r0452: NADPH:NAD+ oxidoreductase | NADP+ + NADH → NAD+ + NADPH | CCO-MIT-LUM | - | PENSP1T00000004461 | -
RXN66-484: no name ENZRXN66-19600 | pristanate + ATP + CoA → diphosphate + AMP + pristanoyl-CoA | CCO-CYTOSOL | - | PENSP1T00000003036 or PENSP1T00000003129 or PENSP1T00000004925 | -
2.4.1.117-RXN: no name ENZRXN-7442 | a dolichyl phosphate + UDP-alpha-D-glucose → UDP + a dolichyl beta-D-glucosyl phosphate | CCO-CYTOSOL | - | PENSP1T00000005687 | -
3.4.21.61-RXN: no name _3.4.21.61-RXN | H2O + a protein → a peptide | CCO-CYTOSOL | - | PENSP1T00000000319 | -
r0766: L-asparagine:tRNA(Asn) ligase (AMP-forming) | L-asparagine + transfer RNA + ATP → AMP + diphosphate + an L-asparaginyl-[tRNAasn] | CCO-MIT-LUM | - | PENSP1T00000001347 | -
r0919: acyl-CoA dehydrogenase | FAD + octanoyl-CoA → FADH2 + trans-oct-2-enoyl-CoA | CCO-MIT-LUM | - | PENSP1T00000001015 or PENSP1T00000003962 or PENSP1T00000006782 | -
r1130: C-4 methyl sterol oxidase | episterol + NADPH + oxygen → NADP+ + 2 H2O + ergosta-5,7,24(28)-trien-3beta-ol | CCO-CYTOSOL | - | PENSP1T00000006215 or PENSP1T00000006504 | -
TARTRATE-DECARBOXYLASE-RXN: no name TARTRATE-DECARBOXYLASE-RXN | H+ + L-tartrate ⇌ CO2 + D-glycerate | CCO-CYTOSOL | - | PENSP1T00000003936 or PENSP1T00000004188 | -
PNP-RXN: no name PNP-ENZRXN | a purine ribonucleoside + phosphate ⇌ alpha-D-ribose-1-phosphate + a purine base | CCO-CYTOSOL | - | PENSP1T00000000869 | -
RXN-14029: no name RXN-14029 | a purine 2'-deoxyribonucleoside + phosphate ⇌ 2-deoxy-alpha-D-ribose 1-phosphate + a purine base | CCO-CYTOSOL | - | PENSP1T00000000869 | -
3.4.24.73-RXN: no name _3.4.24.73-RXN | a protein + H2O → a peptide | CCO-CYTOSOL | - | PENSP1T00000004879 | -
r0240: lactose galactohydrolase | H2O + alpha-lactose → beta-D-galactose + alpha-D-glucopyranose | CCO-CYTOSOL | - | PENSP1T00000000569 or PENSP1T00000006783 or PENSP1T00000007945 or PENSP1T00000008254 | -
r0224: galactitol:NADP+ 1-oxidoreductase | beta-D-galactose + NADPH ⇌ NADP+ + galactitol | CCO-CYTOSOL | - | PENSP1T00000004089 | -
r0233: D-galactose:oxygen 6-oxidoreductase | H2O + oxygen + beta-D-galactose → D-galactonate + hydrogen peroxide | CCO-CYTOSOL | - | PENSP1T00000005826 | -
r0736: hydrogen-peroxide:hydrogen-peroxide oxidoreductase | 2 hydrogen peroxide → oxygen + 2 H2O | CCO-EXTRACELLULAR | - | PENSP1T00000001397 or PENSP1T00000007661 | -
APIOSE-1-REDUCTASE-RXN: no name APIOSE-1-REDUCTASE-RXN | NAD+ + D-Apiitol ⇌ NADH + H+ + D-apiose | CCO-CYTOSOL | - | PENSP1T00000006771 | -
RXN-13999: no name RXN-13999 | S-adenosyl-L-methionine + a cytosine32 in tRNASer → an N3-methylcytosine32 in tRNASer + S-adenosyl-L-homocysteine | CCO-CYTOSOL | - | PENSP1T00000004708 | -
TRNA-PSEUDOURIDINE-SYNTHASE-I-RXN: no name ENZRXN0-3782 | a uridine38-40 in tRNA ⇌ a pseudouridine38-40 in tRNA | CCO-CYTOSOL | - | PENSP1T00000002231 | -
LIGNOSTILBENE-ALPHA-BETA-DIOXYGENASE-RXN: no name ENZRXN-23134 | 4,4'-dihydroxy-3,3'-dimethoxystilbene + oxygen → 2 vanillin | CCO-CYTOSOL | - | PENSP1T00000003416 | -
3.4.24.15-RXN: no name _3.4.24.15-RXN | H2O + a protein → a peptide | CCO-CYTOSOL | - | PENSP1T00000007995 | -
r0514: L-cysteine:[ThiI] sulfurtransferase | an [L-cysteine desulfurase]-L-cysteine + L-cysteine → L-alanine + an [L-cysteine desulfurase] L-cysteine persulfide | CCO-MIT-LUM | - | PENSP1T00000007946 | -
NADPYROPHOSPHAT-RXN_1: no name ENZRXN-13394 | H2O + NAD+ → AMP + 2 H+ + beta-nicotinamide D-ribonucleotide | CCO-PERI-BAC | - | PENSP1T00000008421 | -
r0169: D-arabinose:NAD+ 1-oxidoreductase | NAD+ + no name D-arabinofuranose → NADH + D-arabinono-1,4-lactone | CCO-CYTOSOL | - | PENSP1T00000001547 or PENSP1T00000006631 | -
RXN-14906: no name RXN-14906 | a [protein]-L-threonine + ATP ⇌ H+ + ADP + a [protein] L-threonine phosphate | CCO-CYTOSOL | - | PENSP1T00000003306 | -
SCYTALONE-DEHYDRATASE-RXN: no name SCYTALONE-DEHYDRATASE-RXN | scytalone ⇌ H2O + 1,3,8-naphthalenetriol | CCO-CYTOSOL | - | PENSP1T00000002079 | -
RXN-14142_2: no name ENZRXN0-7734 | dGMP + H2O → phosphate + 2'-deoxyguanosine | CCO-PERI-BAC | - | PENSP1T00000007145 | -
r0537: phosphatidylinositol 4-kinase | an L-1-phosphatidyl-inositol + ATP → ADP + a 1-phosphatidyl-1D-myo-inositol 4-phosphate | CCO-CYTOSOL | - | PENSP1T00000001787 | -
r0538: ATP:1-phosphatidyl-1D-myo-inositol-4-phosphate 5-phosphotransferase | a 1-phosphatidyl-1D-myo-inositol 4-phosphate + ATP → ADP + a 1-phosphatidyl-1D-myo-inositol 4,5-bisphosphate | CCO-CYTOSOL | - | PENSP1T00000002492 | -
RXN-18357: no name ENZRXN-18357 | NADPH + Folates + H+ ⇌ dhf + NADP+ | CCO-MIT-LUM | - | - | -
r0168: L-arabitol:NADP+ 1-oxidoreductase | alpha-L-arabinofuranose + NADPH → L-arabitol + NADP+ | CCO-CYTOSOL | - | PENSP1T00000004089 | -
2.6.1.64-RXN: no name ENZRXN-16787 | L-glutamine + 2-oxo-3-phenylpropanoate ⇌ 2-oxoglutaramate + L-phenylalanine | CCO-CYTOSOL | - | PENSP1T00000007813 | -
ISOCITRATE-DEHYDROGENASE-NAD+-RXN_2: no name ENZRXN66-2686 | D-threo-isocitrate + NAD+ → CO2 + 2-oxoglutarate + NADH | CCO-CYTOSOL | - | (PENSP1T00000005756) and (PENSP1T00000000863) | -
r0733: hydrogen-peroxide:hydrogen-peroxide oxidoreductase | 2 hydrogen peroxide → oxygen + 2 H2O | CCO-PERI-BAC | - | PENSP1T00000001397 or PENSP1T00000007661 | -
RXN-13685: no name ENZRXN3O-1003 | 2 a reduced adrenodoxin + NADP+ + H+ ⇌ 2 an oxidized adrenodoxin + NADPH | CCO-CYTOSOL | - | PENSP1T00000007402 | -
RXN0-6256: no name ENZRXN0-7207 | 2 glutathione + 2-hydroxyethyldisulfide → glutathione disulfide + 2 2-mercaptoethanol | CCO-CYTOSOL | - | PENSP1T00000003742 | -